A KEGG organism pathway
Organism: Aliivibrio fischeri MJ11 (Prokaryotes > Bacteria > other Gammaproteobacteria > Aliivibrio)
Projected from a reference pathway through KEGG orthologs, so not all of it need apply to this organism.

Genes:
- VFMJ11_A0584: D-alanine--D-alanine ligase [K01921; EC 6.3.2.4]
- alr_2 (VFMJ11_0289): alanine racemase [K01775; EC 5.1.1.1]
- VFMJ11_2317: UDP-N-acetylmuramoyl-tripeptide--D-alanyl-D-alanine ligase [K01929; EC 6.3.2.10]
- mraY (VFMJ11_2316): phospho-N-acetylmuramoyl-pentapeptide-transferase [K01000; EC 2.7.8.13]
- murG (VFMJ11_2313): undecaprenyldiphospho-muramoylpentapeptide beta-N-acetylglucosaminyltransferase [K02563; EC 2.4.1.227]

This pathway is Vancomycin resistance - Aliivibrio fischeri MJ11.
KEGG pathway vfm01502
Class: Human Diseases > Drug resistance: antimicrobial
